# Toll and Imd signaling pathway - Megalobrama amblycephala (Wuchang bream)
KEGG pathway mamb04624
Organism: Megalobrama amblycephala (Wuchang bream) (Eukaryotes > Animals > Fishes > Cypriniformes)
Derived from the reference map by orthology, which does not show that the pathway is active here.
Class: Organismal Systems > Immune system

Insects, such as Drosophila, have evolved complex mechanisms to combat microbial infection. TOLL and IMD pathways are responsible for the immune response that functions through the production of antimicrobial peptides (AMPs). The TOLL pathway mainly detects fungi, Gram-positive bacteria and virulence factors (proteases et al.). Activation of the TOLL pathway results in degradation of Cactus and localization of Dorsal and Dif to the nucleus. On the other hand, the IMD pathway responses to Gram-negative bacteria and leads to the activation of Relish. Dorsal, Dif and Relish induce the transcriptional up-regulation of AMPs in the nucleus.

## Interactions and regulation (reference wiring, genes placed by orthology)
- irak4 binds myd88 and irak1.
- irak1 activates nfkbiab/nfkbiaa by phosphorylation.
- nfkbiab/nfkbiaa binds rel.
- fbxw11b/fbxw11a activates nfkbiab/nfkbiaa by ubiquitination.
- duox activates Hydrogen peroxide.
- mapk12b group (mapk12b, mapk11, mapk12a, mapk14b, mapk13, mapk14a, zgc:171775) activates atf2 by phosphorylation.
- ube2d1b group (ube2d1b, ube2d2, ube2d2l, ube2d1a, ube2d3, ube2d4) binds ube2v1/ube2v2 and birc2.
- ube2v1/ube2v2 binds ube2nb/ube2na.
- birc2 binds ube2nb/ube2na.
- birc2 binds casp22 group (casp22, casp10, casp8l1, 125268421 [CASP8], 125268423 [CASP8], 125274319 [CASP8], 125274321 [CASP8]) (ubiquitination).
- casp22 group binds fadd.
- map3k7 activates map2k7 by phosphorylation.
- map3k7 binds tab2.
- map2k7 activates mapk9 group (mapk9, mapk10, mapk8b, mapk8a) by phosphorylation.
- ikbkb activates nfkb1 by phosphorylation.
- faf1 inhibits nfkb1.

## Genes
- pglyrp5 (125254831): peptidoglycan recognition protein [K01446]
- 125264116: peptidoglycan recognition protein [K01446]
- pglyrp6 (125266697): peptidoglycan recognition protein [K01446]
- pglyrp2 (125274210): peptidoglycan recognition protein [K01446]
- fadd (125265402): protein FADD [K02373]
- nfkb1 (125259295): nuclear factor NF-kappa-B p105 subunit isoform X1 [K02580]
- fbxw11b (125259455): F-box and WD repeat domain-containing 11-B isoform X1 [K03362]
- fbxw11a (125275627): F-box and WD repeat domain-containing 11-A isoform X1 [K03362]
- casp22 (125266561): caspase-22 [K04398; EC 3.4.22.61]
- 125268421: caspase-8-like isoform X1 [K04398; EC 3.4.22.61]
- 125268423: caspase-8-like [K04398; EC 3.4.22.61]
- casp10 (125269841): caspase-8 [K04398; EC 3.4.22.61]
- 125274319: caspase-8-like [K04398; EC 3.4.22.61]
- casp8l1 (125274320): caspase 8, apoptosis-related cysteine peptidase, like 1 isoform X1 [K04398; EC 3.4.22.61]
- 125274321: caspase-8-like isoform X1 [K04398; EC 3.4.22.61]
- tab2 (125278955): TGF-beta-activated kinase 1 and MAP3K7-binding protein 2 isoform X1 [K04404]
- map3k7 (125278037): mitogen-activated protein kinase kinase kinase 7 isoform X1 [K04427; EC 2.7.11.25]
- map3k4 (125277165): mitogen-activated protein kinase kinase kinase 4 isoform X1 [K04428; EC 2.7.11.25]
- map2k7 (125272001): dual specificity mitogen-activated protein kinase kinase 7 isoform X1 [K04431; EC 2.7.12.2]
- mapk9 (125252240): mitogen-activated protein kinase 9 isoform X1 [K04440; EC 2.7.11.24]
- mapk10 (125252441): mitogen-activated protein kinase 10 isoform X1 [K04440; EC 2.7.11.24]
- mapk8b (125255077): mitogen-activated protein kinase 8 isoform X1 [K04440; EC 2.7.11.24]
- mapk8a (125277047): mitogen-activated protein kinase 8 isoform X1 [K04440; EC 2.7.11.24]
- mapk12b (125246180): mitogen-activated protein kinase 12b isoform X1 [K04441; EC 2.7.11.24]
- mapk11 (125246181): mitogen-activated protein kinase 11 isoform X1 [K04441; EC 2.7.11.24]
- mapk12a (125254075): mitogen-activated protein kinase 12 [K04441; EC 2.7.11.24]
- mapk14b (125257055): LOW QUALITY PROTEIN: mitogen-activated protein kinase 14B [K04441; EC 2.7.11.24]
- zgc:171775 (125260456): STKc_p38 domain-containing protein [K04441; EC 2.7.11.24]
- mapk13 (125279668): mitogen-activated protein kinase 13 [K04441; EC 2.7.11.24]
- mapk14a (125279793): mitogen-activated protein kinase 14A isoform X1 [K04441; EC 2.7.11.24]
- june (125266201): LOW QUALITY PROTEIN: junE proto-oncogene, AP-1 transcription factor subunit [K04448]
- jun (125279071): transcription factor AP-1 [K04448]
- atf2 (125269821): cyclic AMP-dependent transcription factor ATF-2 isoform X1 [K04450]
- myd88 (125257785): myeloid differentiation primary response protein MyD88 [K04729]
- irak1 (125279927): interleukin-1 receptor-associated kinase 1 isoform X1 [K04730; EC 2.7.11.1]
- irak4 (125247671): interleukin-1 receptor-associated kinase 4 [K04733; EC 2.7.11.1]
- nfkbiab (125268577): nuclear factor of kappa light polypeptide gene enhancer in B-cells inhibitor, alpha b [K04734]
- nfkbiaa (125279050): nuclear factor of kappa light polypeptide gene enhancer in B-cells inhibitor, alpha a [K04734]
- ube2d1b (125254995): ubiquitin-conjugating enzyme E2 D1b [K06689; EC 2.3.2.23]
- ube2d2 (125259187): ubiquitin-conjugating enzyme E2 D2 isoform X1 [K06689; EC 2.3.2.23]
- ube2d2l (125259296): ubiquitin-conjugating enzyme E2D 2 (UBC4/5 homolog, yeast), like isoform X1 [K06689; EC 2.3.2.23]
- ube2d1a (125268855): ubiquitin-conjugating enzyme E2 D1a [K06689; EC 2.3.2.23]
- ube2d3 (125276400): ubiquitin-conjugating enzyme E2 D3 isoform X1 [K06689; EC 2.3.2.23]
- ube2d4 (125280450): ubiquitin-conjugating enzyme E2 D4 [K06689; EC 2.3.2.23]
- ikbkb (125279685): inhibitor of nuclear factor kappa-B kinase subunit beta [K07209; EC 2.7.11.10]
- rel (125276933): proto-oncogene c-Rel [K09254]
- ank2b (125265884): ankyrin-2b isoform X1 [K09255]
- ank2a (125272495): LOW QUALITY PROTEIN: ankyrin-2 [K09255]
- ube2nb (125244340): ubiquitin-conjugating enzyme E2Nb [K10580; EC 2.3.2.23]
- ube2na (125254826): ubiquitin-conjugating enzyme E2Na [K10580; EC 2.3.2.23]
- ube2v1 (125256582): ubiquitin-conjugating enzyme E2 variant [K10704]
- ube2v2 (125257557): ubiquitin-conjugating enzyme E2 variant [K10704]
- duox (125247766): dual oxidase 1 isoform X1 [K13411; EC 1.6.3.1, 1.11.1.-]
- birc2 (125253483): baculoviral IAP repeat-containing protein 2 isoform X1 [K16060]
- faf1 (125279237): FAS-associated factor 1 [K20703]
